Reactions with no subsystem in Staphylococcus saccharolyticus
Subsystem of 33028.46 (emmamglass/ProbioticsAndWomensHealth), a genome-scale metabolic model of Staphylococcus saccharolyticus. It holds 101 reactions and 137 genes.
Gene identifiers with a prefix, such as scap:AYP1020_0711, appear to be sequence matches in KEGG and can belong to other species.

reaction | equation | compartment | EC | gene rule | PMID
Acylphosphatase | 1,3-Bisphospho-D-glycerate + H2O → 3-Phosphoglycerate + Phosphate + H+ | cytosol | 3.6.1.7 | scap:AYP1020_0711 | -
glutathione-disulfide reductase | NADH + H+ + Oxidized glutathione ⇌ NAD + 2 GSH | cytosol | 1.8.1.7 | llm:llmg_2331 or ppsl:BJP27_01270 or scar:DWB96_01530 or mma:MM_0897 | -
Hydrogen Sulfide Nadp Oxidoreductase | 3 H2O + NADP + H2S ⇌ Sulfite + NADPH + 5 H+ | cytosol | - | scar:DWB96_01550 or ser:SERP2191 or scap:AYP1020_1806 | -
O3-Acetyl-L-serine acetate-lyase (adding hydrogen sulfide) | H2S2O3 + O-Acetyl-L-serine + trdrd ⇌ Acetate + H+ + Sulfite + L-Cysteine + trdox | cytosol | 2.5.1.47, 2.5.1.49 | pfla:Pflav_073950 or scar:DWB96_12090 or stc:str0846 or lol:LACOL_1550 | -
acetate:[acyl-carrier-protein] ligase (AMP-forming) | ATP + Acetate + ACP ⇌ PPi + AMP + H+ + Acetyl-ACP | cytosol | 6.2.1.35 | - | -
Amp,Sulfite:Thioredoxin-Disulfide Oxidoreductase(Adenosine-5'-Phosphosulfate-Forming) | APS + trdrd ⇌ AMP + H+ + Sulfite + trdox | cytosol | 1.8.4.10 | - | -
O-Succinylhomoserine (Thiol)-Lyase | L-Cysteine + O-Succinyl-L-homoserine → Succinate + H+ + Cystathionine | cytosol | 2.5.1.48 | scap:AYP1020_2116 | -
protoporphyrinogen oxidase (anaerobic) | 3 Fumarate + ProtoporphyrinogenIX ⇌ 3 Succinate + Protoporphyrin | cytosol | 1.3.3.4 | - | -
Protein biosynthesis | 0.5 L-Alanine + 0.25 L-Arginine + 0.5 L-Asparagine + 0.5 L-Aspartate + 0.05 L-Cysteine + 0.25 L-Glutamine + 0.5 L-Glutamate + 0.5 Glycine + 0.05 L-Histidine + 0.5 L-Isoleucine + 0.5 L-Leucine + 0.5 L-Lysine + 0.25 L-Methionine + 0.5 L-Phenylalanine + 0.25 L-Proline + 0.5 L-Serine + 0.5 L-Threonine + 0.05 L-Tryptophan + 0.25 L-Tyrosine + 0.5 L-Valine + H2O + 20 ATP → Protein biosynthesis + 20 ADP + 20 Phosphate | cytosol | - | - | -
Biomass Reaction | 0.4 Protein biosynthesis + 0.15 RNA transcription + 0.05 DNA replication + 0.05 Lipid + 0.2 Cell Wall polymer + 0.2 Cofactor Pool + 20 H2O + 20 ATP → Biomass + 20 ADP + 20 Phosphate | cytosol | - | - | -
Purine-Nucleoside:Phosphate Ribosyltransferase | Purine + Ribose 1-phosphate → Nebularine + Phosphate | cytosol | 2.4.2.1 | scap:AYP1020_1328 or shu:SHYC_00725 | -
N-Acetylmuramoyl-Ala amidohydrolase | N-Acetylmuramoyl-Ala + H2O ⇌ N-Acetyl-D-muramoate + L-Alanine | cytosol | 3.5.1.28 | bcy:Bcer98_3449 or dfg:B0537_14065 or lmo:lmo2558 or scar:DWB96_12785 or slg:SLGD_02076 or dku:Desku_1830 or stc:str2006 or lmoc:LMOSLCC5850_1289 or cdj:BFC22_03470 or bcoh:BC6307_17865 or scar:DWB96_06175 | -
4,4'-Diapophytoene:Fad Oxidoreductase | (4E,6E,8E,10E,12E,14E,16E,18E,20E)-2,6,10,15,19,23-hexamethyltetracosa-2,4,6,8,10,12,14,16,18,20,22-undecaene + 4 FADH2 → 4 FAD + Dehydrosqualene | cytosol | 1.3.8.2 | scar:DWB96_01950 or shom:EGX58_06065 or scap:AYP1020_1732 | -
Glucose 6-Phosphate Dehydrogenase (G6P-A) | NADP + 6-O-phosphonato-alpha-D-glucopyranose ⇌ NADPH + H+ + 6-phospho-D-glucono-1-5-lactone | cytosol | 1.1.1.49 | scar:DWB96_06795 | -
GDP-mannose:D-Glc-beta-(1->4)-Glc-alpha-1-diphospho-ditrans,octacis-undecaprenol 3-alpha-mannosyltransferase | D-Glc-beta-(1->4)-Glc-alpha-1-diphospho-ditrans,octacis-undecaprenol + GDP-mannose ⇌ GDP + D-Man-alpha-(1->3)-D-Glc-beta-(1->4)-D-Glc-alpha-1-diphospho-ditrans,octacis-undecaprenol | cytosol | 2.4.1.252 | prd:F7984_04750 or fes:HER31_17020 | -
3'(2'),5'-BISPHOSPHATE-NUCLEOTIDASE-RXN | H2O + Adenosine 3-5-bisphosphate → Phosphate + AMP | cytosol | 3.1.3.7 | kst:KSMBR1_2007 or pca:Pcar_1558 or scar:DWB96_05875 or aae:aq_1630 or dat:HRM2_10850 | -
ATP:N-acetyl-D-glucosamine 1-phosphotransferase | N-Acetyl-beta-D-glucosamine + ATP ⇌ 2-acetamido-2-deoxy-1-O-phosphonato-alpha-D-glucopyranose + ADP + H+ | cytosol | 2.7.1.162 | pmz:HMPREF0659_A5818 or metg:HT051_00430 | -
Malate Oxidase | O2 + L-Malate → H2O2 + Oxaloacetate | cytosol | 1.1.3.3 | scap:AYP1020_1547 or ser:SERP2312 or scar:DWB96_01665 or scar:DWB96_02915 or ser:SERP2412 | -
Pled | 2 GTP ⇌ cdiGMP + 2 PPi + 2 H+ | cytosol | 2.7.7.65 | sua:Saut_1873 or abas:ACPOL_1579 or wed:wNo_00860 or mhor:MSHOH_2111 or csq:CSCA_1240 or kst:KSMBR1_1896 or hmr:Hipma_0333 or caby:Cabys_1654 or mzi:HWN40_06070 or stha:NCTC11429_05170 or pep:AQ505_20000 | -
precorrin-6Y C5,15-methyltransferase (decarboxylating) | Cobalt-precorrin 6B + 2 S-Adenosyl-L-methionine ⇌ Cobalt-precorrin 8 + CO2 + 2 S-Adenosyl-homocysteine + H+ | cytosol | 2.1.1.132 | mok:Metok_0211 | -
2-dehydro-L-idonate:NADP+ 5-oxidoreductase | 2-Dehydro-D-galactonate + NADP ⇌ 2,5-diketo-D-gluconate + NADPH + H+ | cytosol | 1.1.1.274 | gar:AOZ07_04790 or sdv:BN159_1881 | -
Aconitate Hydratase, Glyoxysome | Citrate ⇌ Isocitrate | cytosol | 4.2.1.3 | scar:DWB96_07625 | -
2-Propyn-1-al:NAD+ oxidoreductase | 2-Propyn-1-al + H2O + NAD ⇌ Propynoate + NADH + 2 H+ | cytosol | 1.2.1.3 | scar:DWB96_04715 or scap:AYP1020_1196 or sep:SE1603 or sld:T261_0279 or ser:SERP1729 or ser:SERP2084 | -
Farnesyl-Diphosphate:Farnesyl-Diphosphate Farnesyltransferase (4,4'-Diapophytoene Forming) | 2 Farnesyldiphosphate → 2 PPi + 2 H+ + Dehydrosqualene | cytosol | 2.5.1.96 | scar:DWB96_01945 | -
ATP:adenylylsulfate 3'-phosphotransferase | ATP + Adenylylselenate ⇌ 3'-Phosphoadenylylselenate + ADP + H+ | cytosol | 2.7.1.25 | scap:AYP1020_1801 or scar:DWB96_01575 or ali:AZOLI_0769 or pcay:FRD00_13355 or fer:FNB15_04195 or aol:S58_11700 | -
rxn03282 | 5beta-Cholestane-3alpha,7alpha,26-triol + NAD ⇌ NADH + H+ + 3alpha,7alpha-Dihydroxy-5beta-cholestan-26-al | cytosol | 1.1.1.1 | bcb:BCB4264_A3507 or reh:H16_B1699 or thl:TEH_10190 or efi:OG1RF_10106 or std:SPPN_10495 or bcr:BCAH187_A3528 or ser:SERP1962 | -
3alpha,7alpha-Dihydroxy-5beta-cholestan-26-al:NAD+ oxidoreductase | 3alpha,7alpha-Dihydroxy-5beta-cholestan-26-al + H2O + NAD ⇌ 3alpha,7alpha-Dihydroxy-5beta-cholestanate + NADH + 2 H+ | cytosol | 1.2.1.3 | scar:DWB96_04715 or scap:AYP1020_1196 or sep:SE1603 or sld:T261_0279 or ser:SERP1729 or ser:SERP2084 | -
dTDPglucose 4-epimerase | dTDPglucose ⇌ dTDP-galactose | cytosol | 5.1.3.2 | tvo:TVG0060866 | -
Histidinol dehydrogenase | H2O + 2 NAD + L-Histidinol ⇌ 2 NADH + 3 H+ + L-Histidine | cytosol | 1.1.1.23 | seps:DP17_1198 | -
4-(phosphonooxy)threonine:NAD oxidoreductase | NAD + 4-(Phosphonooxy)-threonine → NADH + CO2 + 3-Amino-2-oxopropyl phosphate | cytosol | 1.1.1.262 | rhj:HZY79_12550 | -
menaquinol:O2 oxidoreductase (H+-transporting) | O2 + 2 Menaquinol ⇌ 2 H2O + 2 mql7 | cytosol | 1.10.3.12 | ser:SERP0644 or seps:DP17_2091 or scar:DWB96_09400 or ser:SERP0646 | -
Nitrite:(acceptor) oxidoreductase | 2 Cytochrome c3+ + H2O + Nitrite ⇌ 2 Cytochrome c2+ + Nitrate + 3 H+ | cytosol | 1.7.99.4 | elp:P12B_c1661 or seps:DP17_924 or ser:SERP1984 or ser:SERP1986 | -
Nitric Oxide,Nad(P)H:Oxygen Oxidoreductase | 2 O2 + 2 NO + NADH-P-OR-NOP ⇌ H+ + 2 Nitrate + NAD(P)+ | cytosol | 1.14.12.17 | - | -
4-Aminobenzoate Hydroxylase | O2 + 2 H+ + ABEE + NADH-P-OR-NOP ⇌ H2O + CO2 + p-Aminophenol + NAD(P)+ | cytosol | 1.14.13.27 | - | -
(S)-2-Acetolactate pyruvate-lyase (carboxylating) | 2-Hydroxyethyl-ThPP + Pyruvate ⇌ TPP + (2S)-2-hydroxy-2-methyl-3-oxobutanoate | cytosol | 2.2.1.6 | ser:SERP2155 or scar:DWB96_04395 or ser:SERP1666 or scap:AYP1020_1242 or scar:DWB96_04390 | -
(S)-2-Aceto-2-hydroxybutanoate pyruvate-lyase (carboxylating) | 2-Oxobutyrate + 2-Hydroxyethyl-ThPP ⇌ TPP + 2-Aceto-2-hydroxybutanoate | cytosol | 2.2.1.6 | ser:SERP2155 or scar:DWB96_04395 or ser:SERP1666 or scap:AYP1020_1242 or scar:DWB96_04390 | -
2-Acetolactate pyruvate-lyase (carboxylating) | Pyruvate + 2-Hydroxyethyl-ThPP ⇌ TPP + ALCTT | cytosol | 2.2.1.6 | ser:SERP2155 or scar:DWB96_04395 or ser:SERP1666 or scap:AYP1020_1242 or scar:DWB96_04390 | -
N-acyl-L-homoserine-lactone lactonohydrolase | N-Acyl-L-homoserine lactone + H2O ⇌ N-Acyl-L-homoserine + H+ | cytosol | 3.1.1.81 | slg:SLGD_02468 | -
4-Carboxy-4-hydroxy-2-oxoadipate hydro-lyase | 4-Carboxy-4-hydroxy-2-oxoadipate ⇌ 4-Carboxy-2-oxo-3-hexenedioate + H2O | cytosol | 4.2.1.80 | scap:AYP1020_2148 or scar:DWB96_12555 or ebw:BWG_0239 | -
Glycodeoxycholate amidohydrolase | Glycodeoxycholate + H2O ⇌ Deoxycholate + Glycine | cytosol | 3.5.1.24 | cbb:CLD_2374 | -
Taurodeoxycholate amidohydrolase | Taurodeoxycholate + H2O ⇌ Taurine + Deoxycholate | cytosol | 3.5.1.24 | cbb:CLD_2374 | -
UDP-N-acetyl-D-glucosamine:protein-O-beta-N-acetyl-D-glucosaminyl transferase | [Protein]-L-serine + UDP-N-acetylglucosamine ⇌ [Protein]-3-O-(N-acetyl-D-glucosaminyl)-L-serine + UDP | cytosol | 2.4.1.255 | cyc:PCC7424_2942 | -
Methanol Hydrogen Peroxide Oxidoreductase | Methanol + H2O2 → 2 H2O + Formaldehyde | cytosol | 1.11.1.21, 1.11.1.6, 1.11.1.7 | rsa:RSal33209_0845 or hda:BB347_06100 or scar:DWB96_07700 | -
Atp:L-Selenomethione S-Adenosyltransferase | H2O + ATP + Selenomethionine ⇌ Se-Adenosylselenomethionine + Phosphate + PPi + H+ | cytosol | 2.5.1.6 | scap:AYP1020_1062 | -
1.3.1.10-RXN | Acyl-[acyl-carrier protein] + NADP ⇌ trans-2,3-Dehydroacyl-[acyl-carrier protein] + NADPH + H+ | cytosol | 1.3.1.10, 1.3.1.104, 1.3.1.39 | scap:AYP1020_0269 | -
Monocarboxylic acid amide amidohydrolase | Monocarboxylic acid amide + H2O ⇌ NH3 + Carboxylic acid | cytosol | 3.5.1.4 | vei:Veis_0353 or lagg:B0E33_10030 | -
Cyanoglycoside glucohydrolase | Cyanoglycoside + H2O ⇌ Cyanohydrin + D-Glucose | cytosol | 3.2.1.21 | mfol:DXT68_14260 | -
R05617_c | 14 Farnesylfarnesylgeraniol + 37 1-4-Dihydroxy-2-naphthoate ⇌ 27 CO2 + 14 PPi + 135 H+ + 47 2dmmq7 | cytosol | - | ser:SERP0627 | -
acetyl-CoA:phosphinothricin N-acetyltransferase | L-2-Amino-4-(hydroxymethylphosphinyl)butanoate + Acetyl-CoA ⇌ N-Acetylphinothricin + CoA + H+ | cytosol | 2.3.1.183 | sast:CD934_19325 | -
[enzyme]-S-sulfanylcysteine:tRNA-uridine sulfurtransferase(ATP-hydrolysing) | tRNA uridine + C15812 + ATP ⇌ tRNA containing s2U + C15811 + PPi + AMP | cytosol | 2.8.1.4 | scar:DWB96_06230 | -
CTP:tRNA cytidylyltransferase | tRNA with a 3' cytidine + CTP ⇌ tRNA with a 3' CC + PPi + H+ | cytosol | 2.7.7.72 | scap:AYP1020_0767 | -
ATP:tRNA adenylyltransferase | tRNA with a 3' CC + ATP ⇌ tRNA with a 3' CCA end + PPi + H+ | cytosol | 2.7.7.72 | scap:AYP1020_0767 | -
Protein N6 Octanoyl Lysine Sulfur Sulfurtransferase | 2 S + Protein N6-(octanoyl)lysine + S-Adenosyl-L-methionine ⇌ L-Methionine + H+ + 5'-Deoxyadenosine + Protein N6-(lipoyl)lysine | cytosol | - | ser:SERP0511 | -
(5-L-Glutamyl)-Peptide:Se-Methylselenocysteine 5-Glutamyltransferase | Se-Methylselenocysteine + (5-L-Glutamyl)-peptide ⇌ 5-L-Glutamyl-Se-methylselenocysteine + Peptide | cytosol | 2.3.2.2 | scap:AYP1020_1692 | -
gamma-glutamyltranspeptidase family protein | Leukotriene C4 + H2O ⇌ LTD4 + 2-Aminoglutaric acid | cytosol | 2.3.2.2 | scap:AYP1020_1692 | -
Gamma Glutamyl Beta Aminopropiononitrile Amidohydrolase | 2-Aminoglutaric acid + H+ + L-3-Cyanoalanine → gamma-Glutamyl-3-aminopropiononitrile + H2O + CO2 | cytosol | - | scap:AYP1020_1692 | -
Dihydrolipoyllysine-Residue (2-Methylpropanoyl)Transferase, Isovaleryl-Coa Forming | S-(3-Methylbutanoyl)-dihydrolipoamide + CoA ⇌ Isovaleryl-CoA + Dihydrolipoamide | cytosol | 2.3.1.168 | scar:DWB96_06755 | -
Dihydrolipoamide Dehydrogenase | NAD + Dihydrolipoamide ⇌ Lipoamide + NADH + H+ | cytosol | 1.8.1.4 | scar:DWB96_06740 or sepp:SEB_00177 or cbar:PATL70BA_2412 or ser:SERP0683 or shom:EGX58_05010 | -
3-Methyl-2-Oxobutanoate:Lipoamide Oxidoreductase(Decarboxylating And Acceptor-2-Methylpropanoylating) | H+ + 3-Methyl-2-oxobutanoate + Lipoamide → S-(2-Methylpropionyl)-dihydrolipoamide + CO2 | cytosol | 1.2.4.4 | scar:DWB96_06750 or sta:STHERM_c19760 or scap:AYP1020_0816 | -
2-oxoisovalerate dehydrogenase, putative / 3-methyl-2-oxobutanoate dehydrogenase, putative / branched-chain alpha-keto acid dehydrogenase E1 alpha subunit, putative | 2-Oxo-3-methylvalerate + H+ + Lipoamide ⇌ S-(2-Methylbutanoyl)-dihydrolipoamide + CO2 | cytosol | 1.2.4.4 | scar:DWB96_06750 or sta:STHERM_c19760 or scap:AYP1020_0816 | -
Dihydrolipoyllysine-Residue (2-Methylpropanoyl)Transferase, 2-Methylbutanoyl-Coa Forming | CoA + S-(2-Methylbutanoyl)-dihydrolipoamide ⇌ 2-Methylbutyryl-CoA + Dihydrolipoamide | cytosol | 2.3.1.168 | scar:DWB96_06755 | -
PYRUVATEDECARB-RXN | Pyruvate + H+ + Lipoamide → CO2 + S-Acetyldihydrolipoamide | cytosol | 1.2.4.1 | scap:AYP1020_0418 or ppd:Ppro_1027 or scar:DWB96_09220 | -
UDP-glucose:ditrans,octacis-undecaprenyl-phosphate glucose phosphotransferase | (2Z,6Z,10Z,14Z,18Z,22Z,26Z,30Z,34E,38E)-3,7,11,15,19,23,27,31,35,39,43-undecamethyltetratetraconta-2,6,10,14,18,22,26,30,34,38,42-undecaen-1-yl phosphate + UDP-glucose ⇌ alpha-D-Glucopyranosyl-diphospho-ditrans,octacis-undecaprenol + UMP | cytosol | 2.7.8.31 | bxy:BXY_01710 | -
2-oxoglutarate synthase | CO2 + H+ + Succinyl-CoA + Reducedferredoxin ⇌ CoA + 2-Oxoglutarate + Oxidizedferredoxin | cytosol | 1.2.7.3 | ser:SERP0857 or scap:AYP1020_0598 | -
Udp-N-Acetyl-D-Galactosamine:D-Glucuronyl-N-Acetyl-1,3-Beta-D-Galactosaminylproteoglycan Beta-1,4-N-Acetylgalactosaminyltransferase | D-Glucuronyl-N-acetyl-1,3-beta-D-galactosaminylproteoglycan + UDP-N-acetyl-D-galactosamine ⇌ N-Acetyl-beta-D-galactosaminyl-1,4-beta-D-glucuronyl-N-acetyl-1,3- beta-D-galactosaminylproteoglycan + UDP | cytosol | 2.4.1.175 | fbl:Fbal_0446 | -
Alpha-D-Glucuronate:N-Acetyl-Beta-D-Galactosaminyl-(1->4)-Beta-D-Glucuronosyl-Proteoglycan 3-Beta-Glucuronosyltransferase | N-Acetyl-beta-D-galactosaminyl-(1->4)-beta-D- glucuronosylproteoglycan + UDPglucuronate ⇌ beta-D-Glucuronosyl-(1->3)-N-acetyl-beta-D-galactosaminyl-(1->4)- beta-D-glucuronosylproteoglycan + UDP | cytosol | 2.4.1.226 | fbl:Fbal_0446 | -
tRNA-guanine:queuine tRNA-ribosyltransferase | Base Q + tRNA guanine ⇌ tRNA queuine + Guanine | cytosol | 2.4.2.29 | scap:AYP1020_0930 or psf:PSE_3210 | -
UDP-N-acetylmuramoyl-L-alanyl-gamma-D-glutamyl-L-lysyl-D-alanyl-D-alanine carboxypeptidase | H2O + UDPMurAc(oyl-L-Ala-D-gamma-Glu-L-Lys-D-Ala-D-Ala) ⇌ UDP-N-acetylmuramoyl-L-alanyl-D-glutamyl-L-lysyl-D-alanine + D-Alanine | cytosol | - | - | -
Udp-N-Acetylmuramoyl-L-Alanyl-Gamma-D-Glutamyl-L-Lysyl-D-Alanyl-D-Alanine Carboxypeptidase | H2O + UDP-N-acetylmuramoyl-L-alanyl-D-glutamyl-L-lysyl-D-alanyl-D-alanine ⇌ UDP-N-acetylmuramoyl-L-alanyl-D-glutamyl-L-lysyl-D-alanine + D-Alanine | cytosol | 3.4.17.8 | - | -
diacylglycerol kinase (n-C16:0) | 1,2-Diacyl-sn-glycerol dihexadecanoyl + ATP ⇌ 1,2-dihexadecanoyl-sn-glycerol 3-phosphate + ADP | cytosol | 2.7.1.107 | - | -
CDP-Diacylglycerol pyrophostatase (n-C16:0) | CDP-1,2-dihexadecanoylglycerol + H2O ⇌ CMP + H+ + 1,2-dihexadecanoyl-sn-glycerol 3-phosphate | cytosol | 3.6.1.26 | - | -
Phospholipase A2 (phosphatidate, n-C16:0) (periplasm) | H2O + 1,2-dihexadecanoyl-sn-glycerol 3-phosphate ⇌ H+ + Palmitate + 1-hexadecanoyl-sn-glycerol 3-phosphate | cytosol | 3.1.1.4 | - | -
Glycerol-3-Phosphate: Acyl-Coa Acyltransferase (16:0) | H+ + Glycerol-3-phosphate + Palmitoyl-CoA ⇌ 1-hexadecanoyl-sn-glycerol 3-phosphate + CoA | cytosol | 2.3.1.15 | - | -
diacylglycerol kinase (n-C14:0) | 1,2-Diacyl-sn-glycerol ditetradecanoyl + ATP ⇌ 1,2-ditetradecanoyl-sn-glycerol 3-phosphate + ADP | cytosol | 2.7.1.107 | - | -
CDP-Diacylglycerol pyrophostatase (n-C14:0) | CDP-1,2-ditetradecanoylglycerol + H2O ⇌ CMP + H+ + 1,2-ditetradecanoyl-sn-glycerol 3-phosphate | cytosol | 3.6.1.26 | - | -
1-tetradecanoyl-sn-glycerol 3-phosphate O-acyltransferase (n-C14:0) | 1-tetradecanoyl-sn-glycerol 3-phosphate + H+ + Myristoyl-ACP ⇌ 1,2-ditetradecanoyl-sn-glycerol 3-phosphate + ACP | cytosol | 2.3.1.51 | - | -
glycerol-3-phosphate acyltransferase (C14:0) | Glycerol-3-phosphate + Myristoyl-ACP ⇌ 1-tetradecanoyl-sn-glycerol 3-phosphate + ACP | cytosol | 2.3.1.15 | - | -
DNA replication | dATP + 0.5 dCTP + TTP + 0.5 dGTP + 4 ATP + H2O → DNA replication + 4 ADP + 4 Phosphate + PPi | cytosol | - | - | -
palmitoyl-UDP-glucosyltransferase (monoglucosyl) | UDP-glucose + 1,2-Diacyl-sn-glycerol dihexadecanoyl ⇌ UDP + Monoglucosyl-1,2 dipalmitoylglycerol | cytosol | - | - | -
palmitoyl-UDP-glucosyltransferase (diglucosyl) | Monoglucosyl-1,2 dipalmitoylglycerol + UDP-glucose ⇌ Diglucosyl-1,2 dipalmitoylglycerol + UDP | cytosol | - | - | -
Lipid composition | 0.005 Phosphatidylglycerophosphate dihexadecanoyl + 0.005 Phosphatidylglycerophosphate ditetradecanoyl + 0.005 Phosphatidylglycerol dioctadecanoyl + 0.005 Diglucosyl-1,2 dipalmitoylglycerol + 0.005 Diglucosyl-1,2 dimyristoylglycerol + 0.005 Monoglucosyl-1,2 dipalmitoylglycerol + 0.005 Monoglucosyl-1,2 dimyristoylglycerol → Lipid | cytosol | - | - | -
Peptidoglycan synthesis | Undecaprenyl-diphospho-N-acetylmuramoyl-(N-acetylglucosamine)-L-alanyl-gamma-D-glutamyl-L-lysyl-D-alanyl-D-alanine + Undecaprenyl-diphospho-N-acetylmuramoyl--N-acetylglucosamine-L-ala-D-glu-meso-2-6-diaminopimeloyl-D-ala-D-ala + 4 ATP + H2O → generic peptidoglycan (mass) + Bactoprenyl diphosphate + 0.5 D-Alanine + 4 ADP + 4 Phosphate | cytosol | - | - | -
Gram positive cell wall biosynthesis | 0.05 Teichoic acid + 1.5 generic peptidoglycan (mass) → Cell Wall polymer | cytosol | - | - | -
Cofactor Pool | 0.005 Mg + 0.005 Na+ + 0.005 Ca2+ + 0.005 K+ + 0.005 BIOT + 0.005 PAN + 0.005 Pyridoxol + 0.005 Folate + 0.005 Nicotinamide + 0.005 ABEE + 0.005 Riboflavin + 0.005 Thiamin + 0.005 Co2+ + 0.005 Mn2+ + 0.005 Fe2+ + 0.005 Cl- + 0.005 Acetyl-CoA + 0.0005 CoA + 0.0005 FAD + 0.005 NAD + 0.005 NADH + 0.005 NADP + 0.005 NADPH + 0.005 ATP + 0.005 ADP + 0.5 Phosphate + 0.005 PPi + 0.005 GTP + 0.005 GDP → Cofactor Pool | cytosol | - | - | -
myristoyl-UDP-glucosyltransferase (monoglucosyl) | UDP-glucose + 1,2-Diacyl-sn-glycerol ditetradecanoyl ⇌ UDP + Monoglucosyl-1,2 dimyristoylglycerol | cytosol | - | - | -
myristoyl-UDP-glucosyltransferase (diglucosyl) | Monoglucosyl-1,2 dimyristoylglycerol + UDP-glucose ⇌ Diglucosyl-1,2 dimyristoylglycerol + UDP | cytosol | - | - | -
Teichoic acid biosynthesis | N-Acetyl-beta-D-mannosaminyl-1,4-N-acetyl-D- glucosaminyldiphosphoundecaprenol + CDPglycerol → CMP + Teichoic acid | cytosol | - | - | -
rxn41598_c | 40 H2O + 40 ATP + N2 + 12 Reduced-ferredoxins ⇌ 40 ADP + 40 Phosphate + 2 NH3 + 26 H+ + 3 H2 + 12 Oxidized-ferredoxins | cytosol | 1.18.6.2 | - | -
RNA transcription | 0.5 CTP + 0.5 UTP + 2 ATP + 0.5 GTP + H2O → RNA transcription + 2 ADP + 2 Phosphate + PPi | cytosol | - | - | -
Sodium Pump | H2O [extracellular] + ATP [cytosol] + 2 K+ [extracellular] + 3 Na+ [extracellular] ⇌ ADP [cytosol] + Phosphate [cytosol] + H+ [cytosol] + 2 K+ [cytosol] + 3 Na+ [cytosol] | several | 3.6.3.9, 7.2.2.l | - | -
mevalonate kinase (utp) | UTP + Mevalonic acid ⇌ UDP + H+ + 5-phosphomevalonate | cytosol | - | - | -
Acetyl-Coa Carboxylase (Biotin-Dependent) | Carboxybiotin-carboxyl-carrier protein + Acetyl-CoA ⇌ Holo-[carboxylase] + Malonyl-CoA | cytosol | 6.4.1.2 | scar:DWB96_05890 or scar:DWB96_05895 | -
B-Ketoacyl Synthetase (Octadecanoate) | 16 NADPH + Acetyl-CoA + 23 H+ + 8 Malonyl-CoA → 7 H2O + 16 NADP + 9 CoA + 8 CO2 + ocdca | cytosol | - | - | -
Phospholipase A2 (phosphatidate, n-C18:0) (periplasm) | 1,2-dioctadecanoyl-sn-glycerol 3-phosphate + H2O ⇌ ocdca + 1-octadecanoyl-sn-glycerol 3-phosphate + 2 H+ | cytosol | 3.1.1.4 | - | -
Lysophospholipase L1 (2-acylglycerophosphotidate, n-C18:0) (periplasm) | H2O + 1-octadecanoyl-sn-glycerol 3-phosphate ⇌ H+ + Glycerol-3-phosphate + ocdca | cytosol | 3.1.1.5 | - | -
Phosphatidylglycerol synthase (n-C14:0) | CDP-1,2-ditetradecanoylglycerol + Glycerol-3-phosphate ⇌ Phosphatidylglycerophosphate ditetradecanoyl + CMP | cytosol | 2.7.8.5 | - | -
Phosphatidylglycerol synthase (n-C16:0) | Glycerol-3-phosphate + CDP-1,2-dihexadecanoylglycerol ⇌ CMP + Phosphatidylglycerophosphate dihexadecanoyl | cytosol | 2.7.8.5 | - | -
B-Ketoacyl Synthetase (Palmitate, N-C16:0) | 14 NADPH + Acetyl-CoA + 20 H+ + 7 Malonyl-CoA → 6 H2O + 14 NADP + 8 CoA + 7 CO2 + Palmitate | cytosol | - | - | -
biotin carboxylase | ATP + H2CO3 + Holo-[carboxylase] ⇌ ADP + Phosphate + H+ + Carboxybiotin-carboxyl-carrier protein | cytosol | 6.3.4.14 | scap:AYP1020_0899 or ser:SERP1087 | -
cardiolipin hydrolase (periplasm, n-C18:0) | cardiolipin tetraoctadecanoyl + H2O ⇌ Phosphatidylglycerol dioctadecanoyl + 1,2-dioctadecanoyl-sn-glycerol 3-phosphate | cytosol | - | - | -
cardiolipin synthase (periplasmic, n-C18:0) | 2 Phosphatidylglycerol dioctadecanoyl ⇌ Glycerol + cardiolipin tetraoctadecanoyl | cytosol | - | - | -